Molybdopterin biosynthesis in Aestuariirhabdus litorea

Class: Cofactor biosynthesis. Proteins placed by automatic annotation (unreviewed entries).

Member: molybdopterin synthase (EC 2.8.1.12). Genes: moaE (D0544_06775, A0A3P3VS46)
  2 [molybdopterin-synthase sulfur-carrier protein]-C-terminal-Gly-aminoethanethioate + cyclic pyranopterin phosphate + H2O = molybdopterin + 2 [molybdopterin-synthase sulfur-carrier protein]-C-terminal Gly-Gly + 2 H(+) [RHEA:26333]
Member: molybdopterin molybdotransferase (EC 2.10.1.1). Genes: moeA (D0544_02290, A0A3P3VMY6), D0544_01670 (A0A3P3VVD0)
  adenylyl-molybdopterin + molybdate = Mo-molybdopterin + AMP + H(+) [RHEA:35047]
Member: GTP 3',8-cyclase (EC 4.1.99.22). Genes: moaA (D0544_16405, A0A3P3VP19)
  GTP + AH2 + S-adenosyl-L-methionine = (8S)-3',8-cyclo-7,8-dihydroguanosine 5'-triphosphate + 5'-deoxyadenosine + L-methionine + A + H(+) [RHEA:49576]
Member: cyclic pyranopterin monophosphate synthase (EC 4.6.1.17). Genes: moaC (D0544_06780, A0A3P3VTK8)
  (8S)-3',8-cyclo-7,8-dihydroguanosine 5'-triphosphate = cyclic pyranopterin phosphate + diphosphate [RHEA:49580]
Other members. Genes: moaD (D0544_01660, A0A3P3VM59), moaB (D0544_01665, A0A3P3VM60)
